# Nucleocytoplasmic transport - Scylla paramamosain (green mud crab)
KEGG pathway sprm03013
Organism: Scylla paramamosain (green mud crab) (Eukaryotes > Animals > other Arthropods > Crustaceans)
Genes are placed on KEGG's reference pathway by orthology. The organism may not use every step.
Only part of this genome's gene assignments is listed here.
Class: Genetic Information Processing > Translation

[Genes]
Nmd3 (135114029): 60S ribosomal export protein NMD3 [K07562]
135100982: nucleoprotein TPR [K09291]
lwr (135114866): ubiquitin-conjugating enzyme E2 I [K10577]
Hel25E (135096477): ATP-dependent RNA helicase UAP56/SUB2 [K12812; EC 5.6.2.7]
tsu (135100784): RNA-binding protein 8A [K12876]
mago (135093520): protein mago nashi [K12877]
Hpr1 (135107642): THO complex subunit 1 [K12878]
tho2 (135093857): THO complex subunit 2 [K12879]
tex (135094592): THO complex subunit 3 [K12880]
Ref1 (135090188): THO complex subunit 4 [K12881]
Cbp80 (135115305): nuclear cap-binding protein subunit 1 [K12882]
Cbp20 (135095132): nuclear cap-binding protein subunit 2 [K12883]
135093774: ATP-dependent RNA helicase [K13025; EC 5.6.2.7]
Snup (135109220): snurportin-1 [K13151]
thoc5 (135100453): THO complex subunit 5 [K13174]
thoc7 (135101522): THO complex subunit 7 [K13176]
Sec13 (135092519): protein transport protein SEC13 [K14004]
Nxt1 (135113026): NTF2-related export protein 1/2 [K14285]
135092527: exportin-T [K14288]
Ranbp21 (135101156): exportin-5 [K14289]
emb (135111758): exportin-1 [K14290]
Phax (135091331): phosphorylated adapter RNA export protein [K14291]
Fs(2)Ket (135100736): importin subunit beta-1 [K14293]
Pym (135111728): partner of Y14 and mago [K14294]
Nup50 (135108029): nuclear pore complex protein Nup50 [K14295]
Nup44A (135111033): nucleoporin SEH1 [K14299]
Nup133 (135094645): nuclear pore complex protein Nup133 [K14300]
Nup107 (135099453): nuclear pore complex protein Nup107 [K14301]
Nup160 (135105198): nuclear pore complex protein Nup160 [K14303]
Nup75 (135111466): nuclear pore complex protein Nup85 [K14304]
135112540: nuclear pore complex protein Nup62 [K14306]
135111227: nucleoporin p58/p45 [K14307]
Nup54 (135105909): nuclear pore complex protein Nup54 [K14308]
135089818: nuclear pore complex protein Nup93 [K14309]
Nup205 (135103334): nuclear pore complex protein Nup205 [K14310]
Nup188 (135110357): nuclear pore complex protein Nup188 [K14311]
Nup154 (135104542): nuclear pore complex protein Nup155 [K14312]
Gp210 (135108549): nuclear pore complex protein Nup210 [K14314]
RanGAP (135115861): Ran GTPase-activating protein 1 [K14319]
Bin1 (135098892): histone deacetylase complex subunit SAP18 [K14324]
RnpS1 (135093240): RNA-binding protein with serine-rich domain 1 [K14325]
Upf1 (135089714): regulator of nonsense transcripts 1 [K14326; EC 5.6.2.5, 5.6.2.3]
Upf2 (135105636): regulator of nonsense transcripts 2 [K14327]
135109669: nuclear receptor coactivator 6-like isoform X1 [K15042]
Kap-alpha1 (135111106): importin subunit alpha-7-like [K15042]
Pen (135112573): importin subunit alpha-1/8 [K15043]
Tnpo-SR (135115462): transportin-3 [K15436]
Cse1 (135092091): exportin-2 (importin alpha re-exporter) [K18423]
Ranbp16 (135111473): exportin-7 [K18460]
Dbp80 (135101453): ATP-dependent RNA helicase DDX19/DBP5 [K18655; EC 5.6.2.7]
Tnpo (135115725): transportin-1 [K18752]
135093717: importin-4 [K20221]
msk (135095044): importin-7 [K20223]
Ipo9 (135092775): importin-9 [K20224]
Kr-h2 (135104481): transmembrane protein 33 [K20724]
135101994: exportin-4 [K25203]
ebo (135088996): exportin-6 [K25204]
